# Protein biosynthesis > ribosome biogenesis > large ribosomal subunit (LSU) > LSU processome > pre-60S ribosomal subunit nuclear assembly > PES-BOP1-WDR12 (PeBoW) complex > component WDR12

Organism: Setaria italica
Source: MapMan bin assignment (PLAZA 5.0)

Genes assigned to this bin (2):
- Seita.2G380200
- Seita.3G375300

Identifier: 17.1.2.2.1.10.3
Parent bin: Protein biosynthesis > ribosome biogenesis > large ribosomal subunit (LSU) > LSU processome > pre-60S ribosomal subunit nuclear assembly > PES-BOP1-WDR12 (PeBoW) complex
